MapMan bin: Solute transport > primary active transport > P-type ATPase superfamily > P2 family > P2B-type calcium cation-transporting ATPase (ACA)
Species: Arabidopsis thaliana
Database: MapMan bin assignment (MapMan store resource 532)
Identifier: 24.1.2.2.2
Parent bin: Solute transport > primary active transport > P-type ATPase superfamily > P2 family

Genes assigned to this bin (11):
- ACA1
- ACA10 (autoinhibited Ca(2+)-ATPase 10)
- ACA11 (autoinhibited Ca2+-ATPase 11)
- ACA2
- ACA4
- ACA7
- ACA8
- ACA9 (autoinhibited Ca(2+)-ATPase 9)
- AT3G22910 (ATPase E1-E2 type family protein / haloacid dehalogenase-like hydrolase family protein)
- AT3G63380 (ATPase E1-E2 type family protein / haloacid dehalogenase-like hydrolase family protein)
- AT5G53010 (calcium-transporting ATPase)
